# Nicotinate and nicotinamide metabolism - Endosymbiont of unidentified scaly snail isolate Monju
KEGG pathway enm00760
Organism: Endosymbiont of unidentified scaly snail isolate Monju (Prokaryotes > Bacteria > other Gammaproteobacteria > unclassified Gammaproteobacteria)
Derived from the reference map by orthology, which does not show that the pathway is active here.
Class: Metabolism > Metabolism of cofactors and vitamins

## NAD biosynthesis, aspartate => quinolinate => NAD (module M00115, complete in this genome)
(1) L-Aspartate => Iminoaspartate. L-Aspartate + Oxygen <=> Iminoaspartate + Hydrogen peroxide (R00481, EC 1.4.3.16). Catalysed by L-aspartate oxidase: nadB (EBS_1190).
(2) Iminoaspartate => Quinolinate. Quinolinate + 2 H2O + Orthophosphate <=> Iminoaspartate + Glycerone phosphate (R04292, EC 2.5.1.72). Catalysed by quinolinate synthase: nadA (EBS_0863).
(3) Quinolinate => Nicotinate D-ribonucleotide. Nicotinate D-ribonucleotide + Diphosphate + CO2 <=> Quinolinate + 5-Phospho-alpha-D-ribose 1-diphosphate (R03348, EC 2.4.2.19). Catalysed by nicotinate-nucleotide pyrophosphorylase (carboxylating): nadC (EBS_0580).
(4) Nicotinate D-ribonucleotide <=> Deamino-NAD+. ATP + Nicotinate D-ribonucleotide <=> Diphosphate + Deamino-NAD+ (R03005, EC 2.7.7.18). Catalysed by nicotinate-nucleotide adenylyltransferase: nadD (EBS_2261).
(5) Deamino-NAD+ => NAD+. ATP + Deamino-NAD+ + L-Glutamine + H2O <=> AMP + Diphosphate + NAD+ + L-Glutamate (R00257, EC 6.3.5.1). Catalysed by NAD+ synthase (glutamine-hydrolysing): nadE (EBS_0460).

## Further reactions
Nicotinate D-ribonucleotide => Nicotinate D-ribonucleoside. Nicotinate D-ribonucleotide + H2O <=> Nicotinate D-ribonucleoside + Orthophosphate (R03346, EC 3.1.3.5). Catalysed by 5'/3'-nucleotidase: surE (EBS_1262).
Deamino-NAD+ => Nicotinate D-ribonucleotide. Deamino-NAD+ + H2O <=> AMP + Nicotinate D-ribonucleotide (R03004, EC 3.6.1.9). Catalysed by nucleoside triphosphate diphosphatase: rdgB (EBS_1682).
NAD+ => Nicotinamide D-ribonucleotide. NAD+ + H2O <=> AMP + Nicotinamide D-ribonucleotide (R00103, EC 3.6.1.9). Catalysed by nucleoside triphosphate diphosphatase: rdgB.
Nicotinamide D-ribonucleotide <=> NAD+. ATP + Nicotinamide D-ribonucleotide <=> Diphosphate + NAD+ (R00137, EC 2.7.7.18). Catalysed by nicotinate-nucleotide adenylyltransferase: nadD.
NAD+ => NADP+. ATP + NAD+ <=> ADP + NADP+ (R00104, EC 2.7.1.23). Catalysed by NAD+ kinase: ppnK (EBS_1075).
NAD+ <=> NADP+. NADPH + NAD+ <=> NADP+ + NADH (R00112, EC 1.6.1.1). Catalysed by NAD(P) transhydrogenase: sthA (EBS_1281).
NAD+ <=> NADP+. NADPH + NAD+ + H+ <=> NADP+ + NADH + H+ (R13176, EC 7.1.1.1). Catalysed by proton-translocating NAD(P)+ transhydrogenase subunit beta: pntB (EBS_1376).
Nicotinamide D-ribonucleotide => Nicotinate D-ribonucleotide. Nicotinamide D-ribonucleotide + H2O <=> Nicotinate D-ribonucleotide + Ammonia (R02322, EC 3.5.1.42). Catalysed by nicotinamide-nucleotide amidase: cinA (EBS_1461).
Nicotinamide D-ribonucleotide => Nicotinamide-beta-riboside. Nicotinamide D-ribonucleotide + H2O <=> Nicotinamide-beta-riboside + Orthophosphate (R02323, EC 3.1.3.5). Catalysed by 5'/3'-nucleotidase: surE.

## Modules complete in this genome
NAD biosynthesis, aspartate => quinolinate => NAD (M00115)
